# Tmem106c
Organism: Mus musculus (translated from human by orthology)
Evidence: text mining, prediction, high-throughput screens or automatic expansion of pathway diagrams; not curated as such by hand
Identifier: Q80VP8
Protein name: Transmembrane protein 106C

Text-mined or predicted regulation:
E2f4 (Transcription factor E2F4) regulates transcription of Tmem106c [HTRIdb, PAZAR, DoRothEA confidence D; PMID 17531812]
Transcription factors without a cited paper, each regulates transcription of Tmem106c: Ctcf [ENCODE-proximal, PAZAR, DoRothEA confidence D]; E2f1 [ENCODE-proximal]; Foxp1, Gata3, Mitf, Stat1 [PAZAR, DoRothEA confidence D]